Organism: Indolivaga capnocytophagoides. Proteins placed by automatic annotation (unreviewed entries).

Sub-pathway: D-glyceraldehyde 3-phosphate and glycerone phosphate from D-glucose
Step 2 of 4: glucose-6-phosphate isomerase (EC 5.3.1.9). Genes: pgi (E2605_06195, A0A4Y8L9T4)
  alpha-D-glucose 6-phosphate = beta-D-fructose 6-phosphate [RHEA:11816]
Step 3 of 4: diphosphate--fructose-6-phosphate 1-phosphotransferase (EC 2.7.1.90). Genes: pfp (E2605_00760, A0A4Y8L8J7)
  beta-D-fructose 6-phosphate + diphosphate = beta-D-fructose 1,6-bisphosphate + phosphate + H(+) [RHEA:13613]
Step 3 of 4: 6-phosphofructokinase (EC 2.7.1.11). Genes: pfkA (E2605_03580, A0A4Y8L940)
  beta-D-fructose 6-phosphate + ATP = beta-D-fructose 1,6-bisphosphate + ADP + H(+) [RHEA:16109]

Sub-pathway: D-glyceraldehyde 3-phosphate from glycerone phosphate
Step 1 of 1: triose-phosphate isomerase (EC 5.3.1.1). Genes: tpiA (E2605_04055, A0A4Y8L548)
  D-glyceraldehyde 3-phosphate = dihydroxyacetone phosphate [RHEA:18585]

Sub-pathway: pyruvate from D-glyceraldehyde 3-phosphate
Step 2 of 5: phosphoglycerate kinase (EC 2.7.2.3). Genes: pgk (E2605_06460, A0A4Y8L4U4)
  (2R)-3-phosphoglycerate + ATP = (2R)-3-phospho-glyceroyl phosphate + ADP [RHEA:14801]
Step 3 of 5: phosphoglycerate mutase (2,3-diphosphoglycerate-dependent) (EC 5.4.2.11); phosphoglycerate mutase (2,3-diphosphoglycerate-independent) (EC 5.4.2.12). Genes: gpmA (E2605_14245, A0A4Y8KZ27)
  (2R)-2-phosphoglycerate = (2R)-3-phosphoglycerate [RHEA:15901]
Step 4 of 5: phosphopyruvate hydratase (EC 4.2.1.11). Genes: eno (E2605_13615, A0A4Y8L0C1)
  (2R)-2-phosphoglycerate = phosphoenolpyruvate + H2O [RHEA:10164]
Step 5 of 5: pyruvate kinase (EC 2.7.1.40). Genes: pyk (E2605_15615, A0A4Y8L1Z2)
  pyruvate + ATP = phosphoenolpyruvate + ADP + H(+) [RHEA:18157]

Pathway: glycolysis (carbohydrate degradation) in Indolivaga capnocytophagoides.
